alcoholic psychosis
Mus musculus, Rat Genome Database disease ontology annotations

An alcohol-induced mental disorder involving prominent hallucinations and delusions occurring during or shortly after acute alcohol intoxication or withdrawal.

Identifier: DOID:252
Synonyms: alcoholic psychoses
Parent terms: is a alcohol-induced mental disorder
Evidence codes: ISO sequence orthology

Genes annotated directly (1):
- Htr2a (5-hydroxytryptamine (serotonin) receptor 2A): ISO PMID:11842624
